Pathway: Carbon fixation in photosynthetic organisms - Rhizobium hidalgonense
KEGG pathway rhid00710
Organism: Rhizobium hidalgonense (Prokaryotes > Bacteria > Alphaproteobacteria > Rhizobium)
Genes are placed on KEGG's reference pathway by orthology. The organism may not use every step.
Class: Metabolism > Energy metabolism

## CAM (Crassulacean acid metabolism), light (module M00169, complete in this genome)
1. (S)-Malate <=> Pyruvate + CO2. (S)-Malate + NADP+ <=> Pyruvate + CO2 + NADPH + H+ (R00216, EC 1.1.1.40). Catalysed by malate dehydrogenase (oxaloacetate-decarboxylating)(NADP+): FFM81_019120, FFM81_009525.
2. Pyruvate => Phosphoenolpyruvate. ATP + Pyruvate + Orthophosphate <=> AMP + Phosphoenolpyruvate + Diphosphate (R00206, EC 2.7.9.1). Catalysed by pyruvate, orthophosphate dikinase: FFM81_015970.

## Reductive pentose phosphate cycle (Calvin cycle) (module M00165, partly present)
1. CO2 + D-Ribulose 1,5-bisphosphate => 3-Phospho-D-glycerate. Reaction R00024. No gene is listed for this step.
2. 3-Phospho-D-glycerate => 3-Phospho-D-glyceroyl phosphate. ATP + 3-Phospho-D-glycerate <=> ADP + 3-Phospho-D-glyceroyl phosphate (R01512, EC 2.7.2.3). Catalysed by phosphoglycerate kinase: FFM81_003455.
3. 3-Phospho-D-glyceroyl phosphate => D-Glyceraldehyde 3-phosphate. D-Glyceraldehyde 3-phosphate + Orthophosphate + NAD+ <=> 3-Phospho-D-glyceroyl phosphate + NADH + H+ (R01061, EC 1.2.1.12). Catalysed by glyceraldehyde 3-phosphate dehydrogenase (phosphorylating): gap (FFM81_003475).
4. D-Glyceraldehyde 3-phosphate <=> Glycerone phosphate (R01015, EC 5.3.1.1). Catalysed by triosephosphate isomerase (TIM): FFM81_010420.
5. D-Glyceraldehyde 3-phosphate + Glycerone phosphate => D-Fructose 1,6-bisphosphate. D-Fructose 1,6-bisphosphate <=> Glycerone phosphate + D-Glyceraldehyde 3-phosphate (R01068, EC 4.1.2.13). Catalysed by fructose-bisphosphate aldolase, class I: FFM81_003450; fructose-bisphosphate aldolase, class I: FFM81_017915, FFM81_023235.
6. D-Fructose 1,6-bisphosphate => D-Fructose 6-phosphate. Reaction R00762. No gene is listed for this step.
7. D-Fructose 6-phosphate + D-Glyceraldehyde 3-phosphate <=> D-Erythrose 4-phosphate + D-Xylulose 5-phosphate (R01067, EC 2.2.1.1). Catalysed by transketolase: tkt (FFM81_003480), FFM81_009305, FFM81_009310.
8. D-Erythrose 4-phosphate + Glycerone phosphate => Sedoheptulose 1,7-bisphosphate. Sedoheptulose 1,7-bisphosphate <=> Glycerone phosphate + D-Erythrose 4-phosphate (R01829, EC 4.1.2.13). Catalysed by fructose-bisphosphate aldolase, class I: FFM81_003450; fructose-bisphosphate aldolase, class I: FFM81_017915, FFM81_023235.
9. From the product of step 7: D-Erythrose 4-phosphate + D-Fructose 6-phosphate => Sedoheptulose 7-phosphate + D-Glyceraldehyde 3-phosphate. Sedoheptulose 7-phosphate + D-Glyceraldehyde 3-phosphate <=> D-Erythrose 4-phosphate + D-Fructose 6-phosphate (R08575, EC 2.2.1.2). Catalysed by transaldolase: tal (FFM81_002620).
10. From the product of step 8: Sedoheptulose 1,7-bisphosphate => Sedoheptulose 7-phosphate. Reaction R01845. No gene is listed for this step.
11. Sedoheptulose 7-phosphate + D-Glyceraldehyde 3-phosphate <=> D-Ribose 5-phosphate + D-Xylulose 5-phosphate (R01641, EC 2.2.1.1). Catalysed by transketolase: tkt, FFM81_009305, FFM81_009310.
12. D-Ribose 5-phosphate <=> D-Ribulose 5-phosphate (R01056, EC 5.3.1.6). Catalysed by ribose 5-phosphate isomerase A: rpiA (FFM81_009410); ribose 5-phosphate isomerase B: rpiB (FFM81_019600).
13. From the product of step 11: D-Xylulose 5-phosphate => D-Ribulose 5-phosphate. D-Ribulose 5-phosphate <=> D-Xylulose 5-phosphate (R01529, EC 5.1.3.1). Catalysed by ribulose-phosphate 3-epimerase: FFM81_009960, FFM81_023205.
14. D-Ribulose 5-phosphate => D-Ribulose 1,5-bisphosphate. Reaction R01523. No gene is listed for this step.

## Further reactions
- Oxaloacetate => (S)-Malate. (S)-Malate + NAD+ <=> Oxaloacetate + NADH + H+ (R00342, EC 1.1.1.37). Catalysed by malate dehydrogenase: mdh (FFM81_001285).
- Oxaloacetate => Phosphoenolpyruvate. ATP + Oxaloacetate <=> ADP + Phosphoenolpyruvate + CO2 (R00341, EC 4.1.1.49). Catalysed by phosphoenolpyruvate carboxykinase (ATP): FFM81_020945.

## Modules complete in this genome
- CAM (Crassulacean acid metabolism), light (M00169)
